Pathway figure: Chemoenzymatic Synthesis of Select Intermediates and Natural Products of the Desferrioxamine E Siderophore Pathway
Paper: Chemoenzymatic Synthesis of Select Intermediates and Natural Products of the Desferrioxamine E Siderophore Pathway. Katherine M. Hoffmann, et al. Molecules. 2022 Oct;27(19):6144. PMC9571020, S1

Caption: The enzymatic biosynthesis of dfoE (1) from HSC (6) progresses through dfoD and dfoG1 (3) as individual condensation products and overall intermediates. DesD is the enzyme catalyst, and ATP is the coupled cofactor that loses pyrophosphate to yield activated AMP esters for acyl transfer.
